XMP biosynthesis via salvage pathway in Vagococcus carniphilus

Class: Purine metabolism. Proteins placed by automatic annotation (unreviewed entries).

Sub-pathway: XMP from xanthine
Step 1 of 1: xanthine phosphoribosyltransferase (EC 2.4.2.22). Genes: xpt (CBF28_08365, A0A430B1E1)
  XMP + diphosphate = xanthine + 5-phospho-alpha-D-ribose 1-diphosphate [RHEA:10800]
